NAD(+) biosynthesis in Gordonia desulfuricans

Class: Cofactor biosynthesis. Proteins placed by automatic annotation (unreviewed entries).

Sub-pathway: iminoaspartate from L-aspartate (oxidase route)
Step 1 of 1: L-aspartate oxidase (EC 1.4.3.16). Genes: nadB (GYA93_03110, A0A7K3LJY9)
  L-aspartate + O2 = iminosuccinate + H2O2 [RHEA:25876]

Sub-pathway: nicotinate D-ribonucleotide from nicotinate
Step 1 of 1: nicotinate phosphoribosyltransferase (EC 6.3.4.21). Genes: GYA93_24110 (A0A7K3LWJ4)
  5-phospho-alpha-D-ribose 1-diphosphate + nicotinate + ATP + H2O = nicotinate beta-D-ribonucleotide + ADP + phosphate + diphosphate [RHEA:36163]

Sub-pathway: quinolinate from iminoaspartate
Step 1 of 1: quinolinate synthase (EC 2.5.1.72). Genes: nadA (GYA93_09495, A0A7K3LNI2)
  iminosuccinate + dihydroxyacetone phosphate = quinolinate + phosphate + 2 H2O + H(+) [RHEA:25888]

Sub-pathway: nicotinate D-ribonucleotide from quinolinate
Step 1 of 1: nicotinate-nucleotide diphosphorylase (carboxylating) (EC 2.4.2.19). Genes: GYA93_09490 (A0A7K3LNK0)
  nicotinate beta-D-ribonucleotide + CO2 + diphosphate = quinolinate + 5-phospho-alpha-D-ribose 1-diphosphate + 2 H(+) [RHEA:12733]

Sub-pathway: deamido-NAD(+) from nicotinate D-ribonucleotide
Step 1 of 1: nicotinate-nucleotide adenylyltransferase (EC 2.7.7.18). Genes: nadD (GYA93_01960, A0A7K3LJK9)
  nicotinate beta-D-ribonucleotide + ATP + H(+) = deamido-NAD(+) + diphosphate [RHEA:22860]

Sub-pathway: NAD(+) from deamido-NAD(+) (L-Gln route)
Step 1 of 1: NAD(+) synthase (glutamine-hydrolyzing) (EC 6.3.5.1). Genes: nadE (GYA93_03855, A0A7K3LKD9)
  deamido-NAD(+) + L-glutamine + ATP + H2O = L-glutamate + AMP + diphosphate + NAD(+) + H(+) [RHEA:24384]
